Organism: Durio zibethinus
Source: MapMan bin assignment (PLAZA 5.0)

Genes assigned to this bin (5):
Duzib187G0377, Duzib248G1530, Duzib251G0389, Duzib264G1131, Duzib268G1764

MapMan bin: Chromatin organisation > post-translational histone modification > histone deacetylation > HD1 histone deacetylase family > class-I histone deacetylase activities > SNL-HDA19 histone deacetylase complex > key scaffold component SNL
Identifier: 12.3.2.1.1.2.2
Parent bin: Chromatin organisation > post-translational histone modification > histone deacetylation > HD1 histone deacetylase family > class-I histone deacetylase activities > SNL-HDA19 histone deacetylase complex
